Organism: Cucumis sativus L.
Source: MapMan bin assignment (PLAZA 5.0)

Genes assigned to this bin (9):
CsaV3_3G011870, CsaV3_3G022620, CsaV3_4G008290, CsaV3_5G029970, CsaV3_5G029990, CsaV3_5G030000, CsaV3_5G030020, CsaV3_6G023800, CsaV3_6G023810

MapMan bin: RNA processing > organelle machinery > RNA modification > C-to-U RNA editing > RNA editing factor (MORF)
Identifier: 16.11.3.3.1
Parent bin: RNA processing > organelle machinery > RNA modification > C-to-U RNA editing
